Serotonin biosynthesis in Falcunculus frontatus

Class: Aromatic compound metabolism. Proteins placed by automatic annotation (unreviewed entries).

Sub-pathway: serotonin from L-tryptophan
Step 1 of 2: tryptophan 5-monooxygenase (EC 1.14.16.4). Genes: Tph1 (FALFRO_R06518, A0A7K6L7X5), Tph2 (FALFRO_R09276, A0A7K6LTV1)
  (6R)-L-erythro-5,6,7,8-tetrahydrobiopterin + L-tryptophan + O2 = 5-hydroxy-L-tryptophan + (4aS,6R)-4a-hydroxy-L-erythro-5,6,7,8-tetrahydrobiopterin [RHEA:16709]
